Proteasomal Pup-dependent pathway in Corynebacterium incognitum

Class: Protein degradation. Proteins placed by automatic annotation (unreviewed entries).

Other members. Genes: H0194_00310 (A0A7G7CPP1)
